Organism: Heliomicrobium gestii. Proteins placed by automatic annotation (unreviewed entries).

Sub-pathway: (S)-dihydroorotate from bicarbonate
Step 1 of 3: carbamoyl-phosphate synthase (glutamine-hydrolyzing) (EC 6.3.5.5); glutaminase (EC 3.5.1.2). Genes: carA (GTO89_03280, A0A845L5Y4), carA (GTO89_12630, A0A845LHI0)
  hydrogencarbonate + L-glutamine + 2 ATP + H2O = carbamoyl phosphate + L-glutamate + 2 ADP + phosphate + 2 H(+) [RHEA:18633]
  L-glutamine + H2O = L-glutamate + NH4(+) [RHEA:15889]
Step 1 of 3: carbamoyl-phosphate synthase (glutamine-hydrolyzing) (EC 6.3.5.5); carbamoyl-phosphate synthase (ammonia) (EC 6.3.4.16). Genes: carB (GTO89_12625, A0A845LER1), carB (GTO89_03275, A0A845LGR9)
  hydrogencarbonate + L-glutamine + 2 ATP + H2O = carbamoyl phosphate + L-glutamate + 2 ADP + phosphate + 2 H(+) [RHEA:18633]
  hydrogencarbonate + NH4(+) + 2 ATP = carbamoyl phosphate + 2 ADP + phosphate + 2 H(+) [RHEA:18029]
Step 2 of 3: aspartate carbamoyltransferase (EC 2.1.3.2). Genes: pyrB (GTO89_12640, A0A845LAT4)
  carbamoyl phosphate + L-aspartate = N-carbamoyl-L-aspartate + phosphate + H(+) [RHEA:20013]
Step 3 of 3: dihydroorotase (EC 3.5.2.3). Genes: pyrC (GTO89_12635, A0A845LLX8)
  (S)-dihydroorotate + H2O = N-carbamoyl-L-aspartate + H(+) [RHEA:24296]

Sub-pathway: orotate from (S)-dihydroorotate (NAD(+) route)
Step 1 of 1: dihydroorotate dehydrogenase (NAD(+)) (EC 1.3.1.14). Genes: pyrD (GTO89_12615, A0A845LB34)
  (S)-dihydroorotate + NAD(+) = orotate + NADH + H(+) [RHEA:13513]
  (S)-dihydroorotate + A = orotate + AH2 [RHEA:18073]

Sub-pathway: UMP from orotate
Step 1 of 2: orotate phosphoribosyltransferase (EC 2.4.2.10). Genes: pyrE (GTO89_09670, A0A845LKB8)
  orotidine 5'-phosphate + diphosphate = orotate + 5-phospho-alpha-D-ribose 1-diphosphate [RHEA:10380]
Step 2 of 2: orotidine-5'-phosphate decarboxylase (EC 4.1.1.23). Genes: pyrF (GTO89_09675, A0A845L989)
  orotidine 5'-phosphate + H(+) = UMP + CO2 [RHEA:11596]

Not placed at a step:
Other members. Genes: pyrK (GTO89_12620, A0A845LKF0)

Pathway: UMP biosynthesis via de novo pathway (pyrimidine metabolism) in Heliomicrobium gestii.
